Pathway: Proteoglycans in cancer - Microtus oregoni (creeping vole)
KEGG pathway morg05205
Organism: Microtus oregoni (creeping vole) (Eukaryotes > Animals > Mammals > Rodents)
Genes are placed on KEGG's reference pathway by orthology. The organism may not use every step.
Class: Human Diseases > Cancer: overview

Many proteoglycans (PGs) in the tumor microenvironment have been shown to be key macromolecules that contribute to biology of various types of cancer including proliferation, adhesion, angiogenesis and metastasis, affecting tumor progress. The four main types of proteoglycans include hyaluronan (HA), which does not occur as a PG but in free form, heparan sulfate proteoglycans (HSPGs), chondroitin sulfate proteoglycans (CSPGs), dematan sulfate proteoglycans (DSPG) and keratan sulfate proteoglycans (KSPGs). Among these proteoglycans such as HA, acting with CD44, promotes tumor cell growth and migration, whereas other proteoglycans such as syndecans (-1~-4), glypican (-1, -3) and perlecan may interact with growth factors, cytokines, morphogens and enzymes through HS chains, also leading to tumor growth and invasion. In contrast, some of the small leucine-rich proteolgycans, such as decorin and lumican, can function as tumor repressors, and modulate the signaling pathways by the interaction of their core proteins and multiple receptors.

## Interactions and regulation (reference wiring, genes placed by orthology)
  Key: -> activation, -| inhibition, => induced expression, =| repressed expression, --- binding, -+- dissociation, ..> indirect effect, -/- lost interaction, ... state change.
  Hpse/Hpse2/121460823 [HPSE] ... Sdc1
  Sdc1 -> Mapk3/Mapk1 (phosphorylation, indirect effect)
  Mapk3/Mapk1 => Mmp9; Plau; Plaur (indirect effect)
  Mmp9 -| Sdc1
  121442379 [ERBB2]/121456320 [ERBB2] -> Grb2/121463365 [GRB2]
  121442379 [ERBB2]/121456320 [ERBB2] --- Cd44
  Cd44 -> Vav3/Vav1/Vav2
  Cd44 --- Hyaluronic acid
  Vav3/Vav1/Vav2 -> Rac1
  Grb2/121463365 [GRB2] -> Hras group (Hras, Kras, Nras, Rras, Rras2, Mras) (indirect effect)
  Hras group -> Raf1/121435346 [BRAF]/121463309 [BRAF]
  Raf1/121435346 [BRAF]/121463309 [BRAF] -> Map2k1/Map2k2 (phosphorylation)
  Map2k1/Map2k2 -> Mapk3/Mapk1 (phosphorylation)
  Src -> Cttn/Hcls1 (phosphorylation)
  Col1a1/Col1a2 -> Itga2/Itgb1
  Vtn -> Itgav/Itgb3
  Vtn --- Heparan sulfate
  Heparan sulfate --- Itga2/Itgb1
  Sdc1 -> Itgav/Itgb3
  Cd44 --- Cdc42; Iqgap1
  Iqgap1 -> Mapk3/Mapk1
  Mapk3/Mapk1 phosphorylates 121449131 [ELK1]/121452930 [ELK1] and Esr1
  Esr1 => Ccnd1/121457865 [CCND1]
  121449131 [ELK1]/121452930 [ELK1] => Ccnd1/121457865 [CCND1]
  Cdc42 -> 121447291 [PAK1]/121458901 [PAK1]
  121447291 [PAK1]/121458901 [PAK1] --- Flna/121437071 [FLNA]; Tiam1
  Tiam1 -> Rac1
  Rac1 ..> 121447291 [PAK1]/121458901 [PAK1]
  the complex of Cdc42 + Iqgap1 --- 121432295 [ACTB_G1] group (121432295 [ACTB_G1], 121444092 [ACTB_G1], 121444606 [ACTB_G1], 121445957 [ACTB_G1], 121464249 [ACTB_G1], 121464845 [ACTB_G1], 121465257 [ACTB_G1])
  Fn1 --- Heparan sulfate
  Fn1 -> Itgav/Itgb5
  Binding domain for HGF in heparin/heparan sulfate --- 121434777 [HGF]/121459077 [HGF]
  121434777 [HGF]/121459077 [HGF] -> Met
  Met -> Gab1; Grb2/121463365 [GRB2]
  Raf1/121435346 [BRAF]/121463309 [BRAF] -> Mapk3/Mapk1 (phosphorylation, indirect effect)
  Gab1 -> Pik3ca group (Pik3ca, Pik3cb, Pik3r1, Pik3r2, 121441780 [PIK3CA_B_D], 121448116 [PIK3CA_B_D], 121448002 [PIK3R1_2_3])
  Pik3ca group -> Akt1/Akt3/Akt2 (phosphorylation, indirect effect)
  Cd44 -> Tiam1; Arhgef1; Arhgef12
  Arhgef12 -> Rhoa/121439342 [RHOA]
  Rhoa/121439342 [RHOA] -> Plce1
  Plce1 ..> Itpr1/Itpr2/Itpr3
  Itpr1/Itpr2/Itpr3 -> Camk2g group (Camk2g, Camk2a, Camk2d, Camk2b, 121445229 [CAMK2]) (indirect effect)
  Camk2g group phosphorylates Flna/121437071 [FLNA]
  Arhgef1 --- Rhoa/121439342 [RHOA]
  Rhoa/121439342 [RHOA] --- 121443343 [ROCK1] group (121443343 [ROCK1], 121453250 [ROCK1], 121432519 [ROCK2], 121438936 [ROCK2])
  121443343 [ROCK1] group ..> Ank1/Ank2/Ank3
  121443343 [ROCK1] group -> Gab1; Slc9a1; Ppp1cb group (Ppp1cb, Ppp1cc, Ppp1ca, Ppp1r12a, Ppp1r12b, Ppp1r12c) (phosphorylation)
  Ank1/Ank2/Ank3 --- Tiam1
  Fn1 -> Itga5/Itgb1; Sdc2
  Sdc2 -> Ezr; Rdx; 121443141 [MSN]/121445204 [MSN]
  Ezr -> 121432295 [ACTB_G1] group
  121443141 [MSN]/121445204 [MSN] -> 121432295 [ACTB_G1] group
  Rdx -> 121432295 [ACTB_G1] group
  Sdc1 -> Wnt1
  Wnt1 -> Fzd2 group (Fzd2, Fzd3, Fzd4, Fzd5, Fzd8, Fzd6, Fzd9, Fzd10, 121434768 [FZD1_7], 121445141 [FZD1_7], 121458637 [FZD1_7], 121458999 [FZD1_7])
  Fzd2 group -> Ctnnb1 (indirect effect)
  Cd44 --- Ank1/Ank2/Ank3
  Ank1/Ank2/Ank3 -> Itpr1/Itpr2/Itpr3
  Cd44 --- Nanog; Twist2/Twist1/121433532 [TWIST]
  Nanog --- the complex of Ddx5 + Drosha; Stat3
  Fn1 --- Binding domain for FGF2 in heparin/heparan sulfate
  Fn1 -> Sdc4
  Binding domain for FGF2 in heparin/heparan sulfate --- Fgf2
  Fgf2 -> Fgfr1
  Fgfr1 -> Frs2; Plcg1/Plcg2
  Plcg1/Plcg2 -> Prkca/Prkcb/Prkcg (indirect effect)
  Frs2 -> the complex of Grb2/121463365 [GRB2] + Ptpn11 group (Ptpn11, 121444074 [PTPN11], 121445401 [PTPN11], 121445448 [PTPN11], 121445466 [PTPN11], 121445498 [PTPN11], 121445512 [PTPN11], 121445529 [PTPN11], 121446943 [PTPN11]) (indirect effect)
  the complex of Grb2/121463365 [GRB2] + Ptpn11 group -> Sos1/Sos2
  Sos1/Sos2 -> Hras group
  Hras group -> Mapk3/Mapk1 (phosphorylation, indirect effect)
  Itga5/Itgb1 -> Src
  Src -> Ptk2
  Sdc4 -> Prkca; Nudt16l1; Pxn; Ptk2
  the complex of Egfr + Cav1 group (Cav1, Cav2, Cav3, 121442699 [CAV3]) ..> Cd63
  Binding domain for FGF2 in heparin/heparan sulfate --- 121442923 [HBEGF]/121453319 [HBEGF]
  Fgfr1 -> Mapk3/Mapk1 (phosphorylation, indirect effect)
  121442923 [HBEGF]/121453319 [HBEGF] -> Egfr
  Egfr -> Mapk3/Mapk1 (phosphorylation, indirect effect)
  Dcn --- Igf1; Egfr; the complex of Tlr2 + Tlr4; Erbb3 group (Erbb3, Erbb4, 121442379 [ERBB2], 121456320 [ERBB2]); Met
  Dcn -| Tgfb1
  Igf1 --- Igf1r
  Igf1r -> Pik3ca group (phosphorylation)
  Pik3ca group -> Pdpk1 (indirect effect)
  Akt1/Akt3/Akt2 -> Mtor/121448014 [MTOR] (indirect effect)
  Mtor/121448014 [MTOR] -> Rps6kb2/Rps6kb1 (phosphorylation)
  Rps6kb2/Rps6kb1 -> Rps6 group (Rps6, 121440057 [RP-S6e], 121441148 [RP-S6e], 121452391 [RP-S6e], 121454447 [RP-S6e], 121455927 [RP-S6e], 121455946 [RP-S6e])
  Pdpk1 -> Rps6kb2/Rps6kb1 (indirect effect)
  Egfr -> Casp3; Mapk3/Mapk1 (indirect effect)
  Mapk3/Mapk1 => Cdkn1a (indirect effect)
  Erbb3 group -| Ctnnb1; Myc; Hif1a (indirect effect)
  Myc => Tfap4
  Tfap4 -| Cdkn1a
  Ctnnb1 => Vegfa
  Hif1a => Vegfa
  the complex of Tlr2 + Tlr4 => Pdcd4; Tnf; Il12b (indirect effect)
  Met --- Cbl
  Cbl -| Myc; Ctnnb1; Hif1a (indirect effect)
  Cbl => Timp3; Thbs1 (indirect effect)
  Thbs1 -| Mmp2; Mmp9
  Mmp2 -| Vegfa
  Vegfa -| Kdr
  Mmp9 -| Vegfa
  Timp3 -| Mmp2; Mmp9
  Heparan sulfate --- Wnt1 group (Wnt1, Wnt2b, Wnt2, Wnt3, Wnt3a, Wnt4, Wnt5b, Wnt5a, Wnt6, Wnt7b, Wnt7a, Wnt8b, Wnt9b, Wnt9a, Wnt10b, Wnt10a, Wnt16, 121442954 [WNT8], 121453656 [WNT8], 121450881 [WNT11], 121459039 [WNT11])
  Wnt1 group -> Fzd2 group
  121445555 [GPC3] -> Igf2; Wnt1 group
  Igf2 -> Igf1r
  Igf1r -> Mapk3/Mapk1 (phosphorylation, indirect effect)
  Shh/Ihh --- Heparan sulfate
  Shh/Ihh -> 121445555 [GPC3]
  Lum -> Faslg
  Lum -| Mdm2; Tgfb2
  Faslg -> Fas
  Tgfb2 -> Smad2 (phosphorylation, indirect effect)
  Mdm2 -| Tp53
  Hspg2 -> Itga2/Itgb1; Vegfa
  Hspg2 ... Hspg2
  Itga2/Itgb1 -> Ptpn6; Prkacb/Prkaca
  Ptpn6 -| Kdr (dephosphorylation)
  Prkacb/Prkaca -> Ptk2 (phosphorylation)
  Ptk2 -> Mapk14 group (Mapk14, Mapk13, Mapk12, Mapk11)
  Mapk14 group -> Hspb2 (phosphorylation)
  Vegfa -> Kdr
  Heparan sulfate --- Vegfa

## Genes
  Wnt2b (121437971): protein Wnt-2b [K00182]
  Wnt2 (121463415): protein Wnt-2 [K00182]
  Wnt3 (121436221): proto-oncogene Wnt-3 [K00312]
  Wnt3a (121457172): protein Wnt-3a [K00312]
  Wnt4 (121448785): protein Wnt-4 [K00408]
  Wnt5b (121435324): protein Wnt-5b [K00444]
  Wnt5a (121455289): protein Wnt-5a isoform X1 [K00444]
  Wnt6 (121447393): protein Wnt-6 isoform X1 [K00445]
  Wnt7b (121461270): protein Wnt-7b isoform X1 [K00572]
  Wnt7a (121465932): protein Wnt-7a isoform X1 [K00572]
  121442954: protein Wnt-8a-like [K00714]
  121453656: protein Wnt-8a [K00714]
  Wnt8b (121454090): protein Wnt-8b [K00714]
  121441780: phosphatidylinositol 4,5-bisphosphate 3-kinase catalytic subunit delta isoform-like [K00922; EC 2.7.1.153]
  121448116: phosphatidylinositol 4,5-bisphosphate 3-kinase catalytic subunit delta isoform isoform X1 [K00922; EC 2.7.1.153]
  Pik3ca (121453059): phosphatidylinositol 4,5-bisphosphate 3-kinase catalytic subunit alpha isoform [K00922; EC 2.7.1.153]
  Pik3cb (121464321): phosphatidylinositol 4,5-bisphosphate 3-kinase catalytic subunit beta isoform isoform X1 [K00922; EC 2.7.1.153]
  Wnt9b (121436027): protein Wnt-9b [K01064]
  Wnt9a (121456099): protein Wnt-9a [K01064]
  Plcg1 (121460138): 1-phosphatidylinositol 4,5-bisphosphate phosphodiesterase gamma-1 isoform X1 [K01116; EC 3.1.4.11]
  Plau (121438633): urokinase plasminogen activator [K01348; EC 3.4.21.73]
  Wnt10b (121441477): protein Wnt-10b [K01357]
  Wnt10a (121447471): protein Wnt-10a [K01357]
  121450881: protein Wnt-11 isoform X1 [K01384]
  121459039: protein Wnt-11 isoform X1 [K01384]
  Mmp2 (121446989): matrix metalloproteinase-2 (gelatinase A) [K01398; EC 3.4.24.24]
  Mmp9 (121460023): matrix metalloproteinase-9 (gelatinase B) [K01403; EC 3.4.24.35]
  Wnt16 (121463445): protein Wnt-16 [K01558]
  Ctnnb1 (121464283): catenin beta-1 [K02105]
  Casp3 (121433874): caspase-3 [K02187; EC 3.4.22.56]
  Fzd2 (121436322): frizzled-2 [K02235]
  Fzd3 (121458839): frizzled-3 isoform X1 [K02329]
  Fzd4 (121446844): frizzled-4 [K02354]
  Fzd5 (121433430): frizzled-5 [K02375]
  Fzd8 (121447041): frizzled-8 [K02375]
  Fzd6 (121437706): frizzled-6 [K02376]
  121434768: frizzled-1 [K02432]
  121445141: frizzled-7 [K02432]
  121458637: frizzled-7 [K02432]
  121458999: frizzled-1 [K02432]
  121448002: phosphatidylinositol 3-kinase regulatory subunit gamma isoform X1 [K02649]
  Pik3r1 (121455952): phosphatidylinositol 3-kinase regulatory subunit alpha isoform X1 [K02649]
  Pik3r2 (121462841): phosphatidylinositol 3-kinase regulatory subunit beta [K02649]
  Prkca (121436286): protein kinase C alpha type [K02677; EC 2.7.11.13]
  Hras (121458090): GTPase HRas [K02833]
  Fzd9 (121446230): frizzled-9 [K02842]
  Fzd10 (121446467): frizzled-10 [K02842]
  121440057: small subunit ribosomal protein S6e [K02991]
  121441148: small subunit ribosomal protein S6e [K02991]
  Rps6 (121448763): 40S ribosomal protein S6 [K02991]
  121452391: small subunit ribosomal protein S6e [K02991]
  121454447: small subunit ribosomal protein S6e [K02991]
  121455927: small subunit ribosomal protein S6e [K02991]
  121455946: small subunit ribosomal protein S6e [K02991]
  Sos1 (121432861): son of sevenless homolog 1 isoform X1 [K03099]
  Sos2 (121452307): son of sevenless homolog 2 isoform X1 [K03099]
  Tnf (121435312): tumor necrosis factor isoform X1 [K03156]
  Wnt1 (121441513): proto-oncogene Wnt-1 [K03209]
  Drosha (121433700): ribonuclease 3 isoform X1 [K03685; EC 3.1.26.3]
  Plaur (121449480): plasminogen activator, urokinase receptor [K03985]
  Prkacb (121451033): cAMP-dependent protein kinase catalytic subunit beta isoform X1 [K04345; EC 2.7.11.11]
  Prkaca (121455756): cAMP-dependent protein kinase catalytic subunit alpha [K04345; EC 2.7.11.11]
  Egfr (121459895): epidermal growth factor receptor isoform X1 [K04361; EC 2.7.10.1]
  Fgfr1 (121462200): fibroblast growth factor receptor 1 isoform X1 [K04362; EC 2.7.10.1]
  Grb2 (121436142): growth factor receptor-bound protein 2 [K04364]
  121463365: growth factor receptor-bound protein 2-like [K04364]
  121435346: serine/threonine-protein kinase B-raf isoform X1 [K04365; EC 2.7.11.1]
  121463309: serine/threonine-protein kinase B-raf isoform X1 [K04365; EC 2.7.11.1]
  Raf1 (121443425): RAF proto-oncogene serine/threonine-protein kinase isoform X1 [K04366; EC 2.7.11.1]
  Map2k1 (121466018): dual specificity mitogen-activated protein kinase kinase 1 [K04368; EC 2.7.12.2]
  Map2k2 (121459389): dual specificity mitogen-activated protein kinase kinase 2 [K04369; EC 2.7.12.2]
  Mapk3 (121458143): mitogen-activated protein kinase 3 [K04371; EC 2.7.11.24]
  Mapk1 (121464725): mitogen-activated protein kinase 1 [K04371; EC 2.7.11.24]
  121449131: ETS domain-containing protein Elk-1 [K04375]
  121452930: ETS domain-containing protein Elk-1-like [K04375]
  Myc (121461531): myc proto-oncogene protein [K04377]
  Faslg (121455415): tumor necrosis factor ligand superfamily member 6 [K04389]
  Fas (121454281): tumor necrosis factor receptor superfamily member 6 [K04390]
  Rac1 (121464919): ras-related C3 botulinum toxin substrate 1 [K04392]
  Cdc42 (121448012): cell division control protein 42 homolog isoform X1 [K04393]
  121447291: serine/threonine-protein kinase PAK 1 [K04409; EC 2.7.11.1]
  121458901: serine/threonine-protein kinase PAK 1 [K04409; EC 2.7.11.1]
  121437071: LOW QUALITY PROTEIN: filamin-A-like [K04437]
  Flna (121440269): filamin-A isoform X1 [K04437]
  Mapk14 (121435212): mitogen-activated protein kinase 14 isoform X1 [K04441; EC 2.7.11.24]
  Mapk13 (121435574): mitogen-activated protein kinase 13 [K04441; EC 2.7.11.24]
  Mapk12 (121461212): mitogen-activated protein kinase 12 isoform X1 [K04441; EC 2.7.11.24]
  Mapk11 (121461365): mitogen-activated protein kinase 11 isoform X1 [K04441; EC 2.7.11.24]
  Tp53 (121456449): cellular tumor antigen p53 isoform X1 [K04451]
  Akt1 (121434429): RAC-alpha serine/threonine-protein kinase [K04456; EC 2.7.11.1]
  Akt3 (121435875): RAC-gamma serine/threonine-protein kinase isoform X1 [K04456; EC 2.7.11.1]
  Akt2 (121449224): RAC-beta serine/threonine-protein kinase isoform X1 [K04456; EC 2.7.11.1]
  Smad2 (121438761): mothers against decapentaplegic homolog 2 isoform X1 [K04500]
  Ccnd1 (121454505): G1/S-specific cyclin-D1 [K04503]
  121457865: G1/S-specific cyclin-D1 [K04503]
  121439342: transforming protein RhoA-like isoform X1 [K04513]
  Rhoa (121464173): transforming protein RhoA [K04513]
  121443343: Rho-associated protein kinase 1 [K04514; EC 2.7.11.39]
  121453250: Rho-associated protein kinase 1 [K04514; EC 2.7.11.39]
  Camk2g (121438612): calcium/calmodulin-dependent protein kinase type II subunit gamma isoform X1 [K04515; EC 2.7.11.17]
  Camk2a (121440610): calcium/calmodulin-dependent protein kinase type II subunit alpha isoform X1 [K04515; EC 2.7.11.17]
  121445229: calcium/calmodulin-dependent protein kinase (CaM kinase) II [K04515; EC 2.7.11.17]
  Camk2d (121449426): calcium/calmodulin-dependent protein kinase type II subunit delta isoform X1 [K04515; EC 2.7.11.17]
  Camk2b (121459565): calcium/calmodulin-dependent protein kinase type II subunit beta isoform X1 [K04515; EC 2.7.11.17]
  Dcn (121457009): decorin isoform X1 [K04660]
  Rps6kb2 (121454174): ribosomal protein S6 kinase beta-2 isoform X1 [K04688; EC 2.7.11.1]
  Rps6kb1 (121457121): ribosomal protein S6 kinase beta-1 isoform X1 [K04688; EC 2.7.11.1]
  Stat3 (121442318): signal transducer and activator of transcription 3 isoform X1 [K04692]
  Cbl (121438406): E3 ubiquitin-protein ligase CBL isoform X1 [K04707; EC 2.3.2.27]
  Itpr1 (121440758): inositol 1,4,5-trisphosphate receptor type 1 isoform X1 [K04958]
  Itpr2 (121433763): inositol 1,4,5-trisphosphate receptor type 2 [K04959]
  Itpr3 (121435401): inositol 1,4,5-trisphosphate receptor type 3 isoform X1 [K04960]
  121442379: receptor tyrosine-protein kinase erbB-2 isoform X1 [K05083; EC 2.7.10.1]
  121456320: receptor tyrosine-protein kinase erbB-2 isoform X1 [K05083; EC 2.7.10.1]
  Erbb3 (121458737): receptor tyrosine-protein kinase erbB-3 [K05084; EC 2.7.10.1]
  Erbb4 (121433401): receptor tyrosine-protein kinase erbB-4 [K05085; EC 2.7.10.1]
  Igf1r (121453621): insulin-like growth factor 1 receptor isoform X1 [K05087; EC 2.7.10.1]
  Kdr (121460877): vascular endothelial growth factor receptor 2 isoform X1 [K05098; EC 2.7.10.1]
  Met (121463319): hepatocyte growth factor receptor [K05099; EC 2.7.10.1]
  Il12b (121464009): interleukin-12 subunit beta [K05425]
  Vegfa (121450557): vascular endothelial growth factor A isoform X1 [K05448]
  Igf1 (121461353): insulin-like growth factor I isoform X1 [K05459]
  121434777: hepatocyte growth factor isoform X1 [K05460]
  121459077: hepatocyte growth factor-like isoform X1 [K05460]
  121432295: actin, cytoplasmic 1-like [K05692]
  121444092: actin, cytoplasmic 2 [K05692]
  121444606: actin, cytoplasmic 2 [K05692]
  121445957: actin, cytoplasmic 1 [K05692]
  121464249: actin, cytoplasmic 1-like [K05692]
  121464845: actin, cytoplasmic 1 [K05692]
  121465257: actin, cytoplasmic 2-like [K05692]
  Ptpn6 (121435832): tyrosine-protein phosphatase non-receptor type 6 isoform X1 [K05697; EC 3.1.3.48]
  Src (121460112): proto-oncogene tyrosine-protein kinase Src isoform X1 [K05704; EC 2.7.10.2]
  Fn1 (121433346): fibronectin isoform X1 [K05717]
  Itgb1 (121446963): integrin beta-1 isoform X1 [K05719]
  Ptk2 (121461246): focal adhesion kinase 1 isoform X1 [K05725; EC 2.7.10.2]
  Vav3 (121450228): guanine nucleotide exchange factor VAV3 isoform X1 [K05730]
  Vav1 (121459399): proto-oncogene vav [K05730]
  Vav2 (121462677): guanine nucleotide exchange factor VAV2 isoform X1 [K05730]
  Tiam1 (121465285): T-lymphoma invasion and metastasis-inducing protein 1 isoform X1 [K05731]
  Slc9a1 (121448105): sodium/hydrogen exchanger 1 [K05742]
  Pxn (121445985): paxillin isoform X1 [K05760]
  Rdx (121438204): radixin [K05762]
  121443141: moesin-like [K05763]
  121445204: moesin [K05763]
  Plcg2 (121447066): 1-phosphatidylinositol 4,5-bisphosphate phosphodiesterase gamma-2 [K05859; EC 3.1.4.11]
  Plce1 (121454109): 1-phosphatidylinositol 4,5-bisphosphate phosphodiesterase epsilon-1 [K05860; EC 3.1.4.11]
  Cttn (121457774): src substrate cortactin isoform X1 [K06106]
  Hcls1 (121461651): hematopoietic lineage cell-specific protein [K06106]
  Smo (121463209): smoothened [K06226]
  Col1a1 (121456450): collagen alpha-1(I) chain [K06236]
  Col1a2 (121463383): collagen alpha-2(I) chain [K06236]
  Vtn (121456233): vitronectin [K06251]
  Hspg2 (121448110): basement membrane-specific heparan sulfate proteoglycan core protein [K06255]
  Cd44 (121465597): CD44 antigen isoform X1 [K06256]
  Sdc1 (121438934): syndecan-1 [K06257]
  Ppp1cb (121432896): serine/threonine-protein phosphatase PP1-beta catalytic subunit [K06269; EC 3.1.3.16]
  Ppp1cc (121446369): serine/threonine-protein phosphatase PP1-gamma catalytic subunit [K06269; EC 3.1.3.16]
  Ppp1ca (121454539): serine/threonine-protein phosphatase PP1-alpha catalytic subunit [K06269; EC 3.1.3.16]
  Ppp1r12a (121464440): protein phosphatase 1 regulatory subunit 12A isoform X1 [K06270]
  Pdpk1 (121463628): 3-phosphoinositide-dependent protein kinase 1 [K06276; EC 2.7.11.1]
  Cav1 (121463465): caveolin-1 [K06278]
  Itga2 (121455957): integrin alpha-2 [K06481]
  Itga5 (121459683): integrin alpha-5 isoform X1 [K06484]
  Itgav (121439259): integrin alpha-V isoform X1 [K06487]
  Itgb3 (121436323): integrin beta-3 [K06493]
  Cd63 (121461213): CD63 antigen [K06497]
  Itgb5 (121461917): integrin beta-5 [K06588]
  Cdkn1a (121435589): cyclin-dependent kinase inhibitor 1 [K06625]
  Mdm2 (121460179): E3 ubiquitin-protein ligase Mdm2 [K06643; EC 2.3.2.27]
  Mtor (121441746): serine/threonine-protein kinase mTOR [K07203; EC 2.7.11.1]
  121448014: serine/threonine-protein kinase mTOR [K07203; EC 2.7.11.1]
  121444074: LOW QUALITY PROTEIN: tyrosine-protein phosphatase non-receptor type 11-like [K07293; EC 3.1.3.48]
  121445401: tyrosine-protein phosphatase non-receptor type 11-like [K07293; EC 3.1.3.48]
  121445448: tyrosine-protein phosphatase non-receptor type 11-like [K07293; EC 3.1.3.48]
  121445466: tyrosine-protein phosphatase non-receptor type 11-like [K07293; EC 3.1.3.48]
  121445498: tyrosine-protein phosphatase non-receptor type 11-like [K07293; EC 3.1.3.48]
  121445512: tyrosine-protein phosphatase non-receptor type 11-like [K07293; EC 3.1.3.48]
  121445529: tyrosine-protein phosphatase non-receptor type 11-like [K07293; EC 3.1.3.48]
  Ptpn11 (121445850): tyrosine-protein phosphatase non-receptor type 11 isoform X1 [K07293; EC 3.1.3.48]
  121446943: LOW QUALITY PROTEIN: tyrosine-protein phosphatase non-receptor type 11-like [K07293; EC 3.1.3.48]
  Arhgef12 (121452019): rho guanine nucleotide exchange factor 12 isoform X1 [K07532]
  Kras (121466497): GTPase KRas isoform X1 [K07827]
  Nras (121437938): GTPase NRas [K07828]
  Rras (121456962): ras-related protein R-Ras isoform X1 [K07829]
  Rras2 (121457996): ras-related protein R-Ras2 [K07830]
  Mras (121464286): ras-related protein M-Ras isoform X1 [K07831]
  Hpse (121440967): heparanase [K07964; EC 3.2.1.166]
  121460823: heparanase [K07964; EC 3.2.1.166]
  Hpse2 (121454095): heparanase 2 [K07965; EC 3.2.1.-]
  Ezr (121466449): ezrin [K08007]
  121445555: glypican 3 [K08109]
  Lum (121457055): lumican [K08122]
  Hif1a (121452243): hypoxia-inducible factor 1-alpha isoform X1 [K08268]
  121442923: proheparin-binding EGF-like growth factor [K08523]
  121453319: proheparin-binding EGF-like growth factor [K08523]
  Esr1 (121466556): estrogen receptor isoform X1 [K08550]
  121433532: twist-related protein 2 [K09069]
  Twist2 (121447576): twist-related protein 2 [K09069]
  Twist1 (121452416): twist-related protein 1 [K09069]
  Tfap4 (121463763): transcription factor AP-4 isoform X1 [K09108]
  Ank2 (121452835): ankyrin-2 isoform X1 [K09255]
  Ank3 (121451004): ankyrin-3 isoform X1 [K09259]
  121439097: homeobox protein Hox-D10 [K09295]
  Hoxd10 (121439287): homeobox protein Hox-D10 [K09295]
  Hspb2 (121438184): heat shock protein beta-2 [K09543]
  Gab1 (121455737): GRB2-associated-binding protein 1 isoform X1 [K09593]
  Tlr2 (121452676): toll-like receptor 2 [K10159]
  Tlr4 (121433864): toll-like receptor 4 [K10160]
  Nanog (121443480): homeobox protein NANOG [K10164]
  Ank1 (121462203): ankyrin-1 [K10380]
  Shh (121440052): sonic hedgehog [K11988]
  Ihh (121447083): indian hedgehog [K11989]
  Ppp1r12b (121445870): protein phosphatase 1 regulatory subunit 12B isoform X1 [K12329]
  Arhgef1 (121450100): rho guanine nucleotide exchange factor 1 isoform X1 [K12330]
  Frs2 (121457956): fibroblast growth factor receptor substrate 2 [K12461]
  Ddx5 (121436059): probable ATP-dependent RNA helicase DDX5 [K12823; EC 5.6.2.7]
  Cav2 (121463515): caveolin-2 isoform X1 [K12958]
  Cav3 (121438590): caveolin-3 [K12959]
  121442699: caveolin-3 [K12959]
  Tgfb1 (121449432): transforming growth factor beta-1 proprotein [K13375]
  Tgfb2 (121435842): transforming growth factor beta-2 proprotein isoform X1 [K13376]
  Igf2 (121457933): insulin-like growth factor 2 [K13769]
  Sdc2 (121437673): syndecan-2 [K16336]
  Sdc4 (121460271): syndecan-4 [K16338]
  Iqgap1 (121455875): ras GTPase-activating-like protein IQGAP1 [K16848]
  Thbs1 (121465637): thrombospondin-1 [K16857]
  Pdcd4 (121454304): programmed cell death protein 4 [K16865]
  Timp3 (121462397): metalloproteinase inhibitor 3 [K16866]
  Nudt16l1 (121463579): NUDT16-like protein 1 [K16867]
  121432519: Rho-associated protein kinase 2 [K17388; EC 2.7.11.39]
  121438936: Rho-associated protein kinase 2 [K17388; EC 2.7.11.39]
  Ppp1r12c (121450029): protein phosphatase 1 regulatory subunit 12C isoform X1 [K17457]
  Fgf2 (121452838): fibroblast growth factor 2 [K18497]
  Prkcb (121458065): protein kinase C beta type [K19662; EC 2.7.11.13]
  Prkcg (121449728): protein kinase C gamma type [K19663; EC 2.7.11.13]
